# Quorum sensing - Caldicellulosiruptor kronotskyensis
KEGG pathway ckn02024
Organism: Caldicellulosiruptor kronotskyensis (Prokaryotes > Bacteria > other Bacillota > Caldicellulosiruptor)
The steps and any description are KEGG's general ones. This genome's genes are matched to them by orthology.
Class: Cellular Processes > Cellular community - prokaryotes

Genes
* Calkro_1213: RNA chaperone Hfq [K03666]
* Calkro_1019: Chorismate binding-like protein [K01657; EC 4.1.3.27]
* Calkro_1020: glutamine amidotransferase of anthranilate synthase [K01658; EC 4.1.3.27]
* Calkro_2110: Extracellular ligand-binding receptor [K01999]
* Calkro_1315: Extracellular ligand-binding receptor [K01999]
* Calkro_1316: inner-membrane translocator [K01997]
* Calkro_1317: inner-membrane translocator [K01998]
* Calkro_1318: ABC transporter related protein [K01995]
* Calkro_1319: ABC transporter related protein [K01996]
* Calkro_0664: hypothetical protein [K20276]
* Calkro_0856: glycoside hydrolase family 5 [K01218; EC 3.2.1.78]
* Calkro_1144: Mannan endo-1,4-beta-mannosidase [K01218; EC 3.2.1.78]
* Calkro_0851: Mannan endo-1,4-beta-mannosidase [K01218; EC 3.2.1.78]
* Calkro_2068: riboflavin biosynthesis protein RibD [K11752; EC 3.5.4.26, 1.1.1.193]
* Calkro_0802: extracellular solute-binding protein family 5 [K15580]
* Calkro_0798: binding-protein-dependent transport systems inner membrane component [K15581]
* Calkro_0799: binding-protein-dependent transport systems inner membrane component [K15582]
* Calkro_0800: oligopeptide/dipeptide ABC transporter, ATPase subunit [K15583]
* Calkro_0801: oligopeptide/dipeptide ABC transporter, ATPase subunit [K10823]
* Calkro_2293: ABC-type bacteriocin transporter [K20344]
* Calkro_2292: secretion protein HlyD family protein [K20345]
* Calkro_2580: membrane protein insertase, YidC/Oxa1 family [K03217]
* Calkro_1181: preprotein translocase, SecE subunit [K03073]
* Calkro_0522: preprotein translocase, SecG subunit [K03075]
* Calkro_0987: preprotein translocase, SecY subunit [K03076]
* Calkro_2244: preprotein translocase, YajC subunit [K03210]
* Calkro_0528: preprotein translocase, SecA subunit [K03070; EC 7.4.2.8]
* Calkro_1526: signal recognition particle-docking protein FtsY [K03110]
* Calkro_1715: signal recognition particle protein [K03106; EC 3.6.5.4]
* Calkro_1364: sporulation transcriptional activator Spo0A [K07699]
